AGORA2 Lactobacillus pobuzihii E100301 KCTC 13174: Vitamin B12 metabolism
Organism: Lactobacillus pobuzihii E100301 KCTC 13174
6 reactions.
Reactions are grouped by the subsystem they have in other AGORA2 strains.

1. Cobinamide adenyltransferase (CBIAT), EC 2.5.1.17
   ATP + Cobinamide + H+ <-> Adenosyl cobinamide + triphosphate(5-)  (cytoplasm)
   MetaNetX MNXR81868

2. Adenosyl cobinamide kinase (ADOCBIK), EC 2.7.1.156
   Adenosyl cobinamide + ATP -> Adenosyl cobinamide phosphate + ADP + H+  (cytoplasm)
   MetaNetX MNXR81559

3. Adenosyl cobinamide phosphate guanyltransferase (ACBIPGT), EC 2.7.1.156
   Adenosyl cobinamide phosphate + GTP + H+ -> Adenosine-GDP-cobinamide + Diphosphate  (cytoplasm)
   MetaNetX MNXR356

4. Adenosylcobalamin 5-phosphate synthase (ADOCBLS), EC 3.1.3.73
   Adenosine-GDP-cobinamide + N1-(alpha-D-ribosyl)-5,6-dimethylbenzimidazole -> Adenosylcobalamin + GMP + H+  (cytoplasm)
   MetaNetX MNXR81563

5. Oxygen Independent coproporphyrinogen-III oxidase (CPPPGO2), EC 1.3.99.22
   2 S-Adenosyl-L-methionine + Coproporphyrinogen III -> 2 CO2 + 2 5-Deoxyadenosine + 2 L-methionine + Protoporphyrinogen IX  (cytoplasm)
   MetaNetX MNXR1273

6. alpha-ribazole 5-phosphate phosphatase (RZ5PP), EC 3.1.3.-
   N1-(5-Phospho-alpha-D-ribosyl)-5,6-dimethylbenzimidazole + H2O -> phosphate + N1-(alpha-D-ribosyl)-5,6-dimethylbenzimidazole  (cytoplasm)
   MetaNetX MNXR4671